Organism: Malus domestica
Source: MapMan bin assignment (PLAZA 5.0)

Genes assigned to this bin (5):
MD00G1012300 MD04G1129600 MD03G1092200 MD12G1142600 MD07G1199400

MapMan bin: External stimuli response > pathogen > pattern-triggered immunity (PTI) network > bacterial elicitor response > FLS2-BAK1 flagellin receptor complex > dynamically associated protein kinase (BIK1)
Identifier: 26.9.1.1.1.3
Parent bin: External stimuli response > pathogen > pattern-triggered immunity (PTI) network > bacterial elicitor response > FLS2-BAK1 flagellin receptor complex
